Glycogen synthesis

Organism: Canis familiaris
Source: Reactome R-CFA-3322077; GO: glycogen biosynthetic process (GO:0005978)

Inferred computationally, by protein orthology, from the curated human pathway; names of forms and residue numbers follow that pathway's proteins.

References, PMID: 22248338, 18651836, 9806880

Parent pathway: Glycogen metabolism

Steps, following the curated links (steps without a link are placed after those that make their inputs):

Step 1. UTP + D-glucose 1-phosphate => pyrophosphate + UDP-glucose
Equation: G1P + H+ + UTP -> PPi + UDP-Glc
Takes place in: cytosol
Catalysed by: 8xUGP2, UTP:glucose-1-phosphate uridylyltransferase activity (EC 2.7.7.9)
Where:
  G1P = alpha-D-glucose 1-phosphate(2-)
  UDP-Glc = UDP-alpha-D-glucose(2-)
  8xUGP2 = complex of 8 UGP2
References, PMID: 5427280, 8631325, 5348606
Follows, from another pathway: glycogen-glycogenin-2 + n orthophosphate => limit dextrin-glycogenin-2 + n D-glucose 1-phosphate [PYGL] (in Glycogen breakdown (glycogenolysis))
Next: step 7, step 15, step 2, step 12
Leads on, in another pathway, to: PPA1 hydrolyzes pyrophosphate to orthophosphate (in Cytosolic tRNA aminoacylation); UDP-glucose is oxidised to UDP-glucuronate (in Formation of the active cofactor, UDP-glucuronate)

Step 2. Autoglucosylation of GYG1 complexed with GYS1-a
Equation: GYG1:GYS1-a tetramer + 8 UDP-Glc -> 8 UDP + 8 H+ + oligoGlc-GYG1:GYS1-a tetramer
Takes place in: cytosol
Catalysed by: GYG1:GYS1-a tetramer, glycogenin glucosyltransferase activity (active unit: GYG1) (EC 2.4.1.186)
Where:
  GYG1:GYS1-a tetramer = complex of 2 GYS1, 2 GYG1, Mg2+
  oligoGlc-GYG1:GYS1-a tetramer = complex of 2 oligo((1,4)-alpha-glucosyl) GYG1, 2 GYS1, Mg2+
  oligo((1,4)-alpha-glucosyl) GYG1: with O4'-glucosyl-L-tyrosine at 195
References, PMID: 20357282, 22248338
Next: step 3

Step 3. GYS1 catalyzes the polyglucosylation of oligoGlc-GYG1
Equation: oligoGlc-GYG1:GYS1-a tetramer + 8 UDP-Glc -> 8 UDP + 8 H+ + polyGlc-GYG1:GYS1-a tetramer
Takes place in: cytosol
Catalysed by: oligoGlc-GYG1:GYS1-a tetramer, alpha-1,4-glucan glucosyltransferase (UDP-glucose donor) activity (active unit: GYS1) (EC 2.4.1.11)
Where:
  polyGlc-GYG1:GYS1-a tetramer = complex of 2 GYS1, 2 poly((1,4)-alpha-glucosyl)GYG1, Mg2+
  poly((1,4)-alpha-glucosyl)GYG1: with O4'-glucosyl-L-tyrosine at 195
References, PMID: 22248338, 19699667
Next: step 4

Step 4. GBE1 catalyzes branch formation in polyGlc-GYG1 complexed with GYS1-a
Equation: polyGlc-GYG1:GYS1-a tetramer -> glycogen-GYG1:GYS1-a tetramer
Takes place in: cytosol
Catalysed by: GBE1, 1,4-alpha-glucan branching enzyme activity (EC 2.4.1.18)
Where:
  glycogen-GYG1:GYS1-a tetramer = complex of 2 GYS1, 2 glycogen-GYG1, Mg2+
  glycogen-GYG1: with O4'-glucosyl-L-tyrosine at 195
References, PMID: 8613547, 22248338
Next: step 5

Step 5. PPP1R3C binds to glycogen:GYG1:GYS1
Equation: PPP1R3C + glycogen-GYG1:GYS1-a tetramer -> PPP1R3C:glycogen-GYG1:GYS1-a tetramer
Takes place in: cytosol
Catalysed by: PPP1R3C, protein-macromolecule adaptor activity
Where:
  PPP1R3C:glycogen-GYG1:GYS1-a tetramer = complex of 2 GYS1, 2 glycogen-GYG1, PPP1R3C, Mg2+
References, PMID: 18070875
Next: step 6

Step 6. GYS1 catalyzes the incorporation of phosphoglucose into glycogen-GYG1
Equation: PPP1R3C:glycogen-GYG1:GYS1-a tetramer + UDP-Glc -> H+ + PPP1R3C:phosphoglycogen-GYG1:GYS1-a tetramer + UMP
Takes place in: cytosol
Catalysed by: PPP1R3C:glycogen-GYG1:GYS1-a tetramer, glycogen synthase activity, transferring glucose-1-phosphate (active unit: GYS1)
Where:
  PPP1R3C:phosphoglycogen-GYG1:GYS1-a tetramer = complex of 2 GYS1, 2 polysaccharide-P-GYG1, PPP1R3C, Mg2+
  polysaccharide-P-GYG1: with O4'-glucosyl-L-tyrosine at 195
  UMP = uridine 5'-monophosphate(2-)
References, PMID: 26216881, 21356517, 23663739, 25416783

Step 7. Autoglucosylation of GYG2 complexed with GYS2-a
Equation: 8 UDP-Glc + GYG2:GYS2-a tetramer -> 8 UDP + oligoGlc-GYG2:GYS2-a tetramer + 8 H+
Takes place in: cytosol
Catalysed by: GYG2:GYS2-a tetramer, glycogenin glucosyltransferase activity (active unit: GYG2) (EC 2.4.1.186)
Where:
  GYG2:GYS2-a tetramer = complex of 2 GYS2, 2 GYG2, Mg2+
  oligoGlc-GYG2:GYS2-a tetramer = complex of 2 GYS2, 2 oligo((1,4)-alpha-glycosyl) GYG2, Mg2+
  oligo((1,4)-alpha-glycosyl) GYG2: with O4'-glucosyl-L-tyrosine at 228
References, PMID: 22248338, 9346895
Next: step 8

Step 8. GYS2 catalyzes the polyglucosylation of oligoGlc-GYG2
Equation: oligoGlc-GYG2:GYS2-a tetramer + 8 UDP-Glc -> 8 UDP + polyGlc-GYG2:GYS2-a tetramer + 8 H+
Takes place in: cytosol
Catalysed by: oligoGlc-GYG2:GYS2-a tetramer, alpha-1,4-glucan glucosyltransferase (UDP-glucose donor) activity (active unit: GYS2) (EC 2.4.1.11)
Where:
  polyGlc-GYG2:GYS2-a tetramer = complex of 2 GYS2, 2 poly((1,4)-alpha-glucosyl)GYG2, Mg2+
  poly((1,4)-alpha-glucosyl)GYG2: with O4'-glucosyl-L-tyrosine at 228
References, PMID: 9691087, 22248338
Next: step 9

Step 9. GBE1 catalyzes branch formation in polyGlc-GYG2 complexed with GYS2-a
Equation: polyGlc-GYG2:GYS2-a tetramer -> glycogen-GYG2:GYS2-a tetramer
Takes place in: cytosol
Catalysed by: GBE1, 1,4-alpha-glucan branching enzyme activity (EC 2.4.1.18)
Where:
  glycogen-GYG2:GYS2-a tetramer = complex of 2 GYS2, 2 glycogen-GYG2, Mg2+
  glycogen-GYG2: with O4'-glucosyl-L-tyrosine at 228
References, PMID: 8613547, 22248338
Next: step 10

Step 10. PPP1R3C binds to glycogen:GYG2:GYS2
Equation: glycogen-GYG2:GYS2-a tetramer + PPP1R3C -> PPP1R3C:glycogen-GYG2:GYS2-a tetramer
Takes place in: cytosol
Catalysed by: PPP1R3C, protein-macromolecule adaptor activity
Where:
  PPP1R3C:glycogen-GYG2:GYS2-a tetramer = complex of 2 GYS2, 2 glycogen-GYG2, PPP1R3C, Mg2+
References, PMID: 18070875
Next: step 11

Step 11. GYS2 catalyzes the incorporation of phosphoglucose into glycogen-GYG2
Equation: PPP1R3C:glycogen-GYG2:GYS2-a tetramer + UDP-Glc -> PPP1R3C:phosphoglycogen-GYG2:GYS2-a tetramer + H+ + UMP
Takes place in: cytosol
Catalysed by: PPP1R3C:glycogen-GYG2:GYS2-a tetramer, glycogen synthase activity, transferring glucose-1-phosphate (active unit: GYS2)
Where:
  PPP1R3C:phosphoglycogen-GYG2:GYS2-a tetramer = complex of 2 GYS2, 2 polysaccharide-P-GYG2, PPP1R3C, Mg2+
  polysaccharide-P-GYG2: with O4'-glucosyl-L-tyrosine at 228
References, PMID: 26216881, 18070875, 21356517, 23663739, 25416783

Step 12. Autoglucosylation of GYG1 complexed with GYS1-b
Equation: GYG1:GYS1-b tetramer + 8 UDP-Glc -> 8 UDP + 8 H+ + oligoGlc-GYG1:GYS1-b tetramer
Takes place in: cytosol
Catalysed by: GYG1:GYS1-b tetramer, glycogenin glucosyltransferase activity (active unit: GYG1) (EC 2.4.1.186)
Where:
  GYG1:GYS1-b tetramer = complex of 2 GYG1, 2 p-S-GYS1, Mg2+
  p-S-GYS1: with O-phospho-L-serine
  oligoGlc-GYG1:GYS1-b tetramer = complex of 2 oligo((1,4)-alpha-glucosyl) GYG1, 2 p-S-GYS1, Mg2+
References, PMID: 20357282, 22248338
Next: step 13

Step 13. Phosphorylated GYS1 catalyzes the polyglucosylation of oligoGlc-GYG1
Equation: oligoGlc-GYG1:GYS1-b tetramer + 8 UDP-Glc -> 8 UDP + polyGlc-GYG1:GYS1-b tetramer + 8 H+
Takes place in: cytosol
Catalysed by: oligoGlc-GYG1:GYS1-b tetramer, alpha-1,4-glucan glucosyltransferase (UDP-glucose donor) activity (active unit: p-S-GYS1) (EC 2.4.1.11)
Positive regulators: G6P
Where:
  polyGlc-GYG1:GYS1-b tetramer = complex of 2 poly((1,4)-alpha-glucosyl)GYG1, 2 p-S-GYS1, Mg2+
  G6P = alpha-D-glucose 6-phosphate(2-)
References, PMID: 22248338, 19699667
Next: step 14

Step 14. GBE1 catalyzes branch formation in polyGlc-GYG1 complexed with GYS1-b
Equation: polyGlc-GYG1:GYS1-b tetramer -> glycogen-GYG1:GYS1-b tetramer
Takes place in: cytosol
Catalysed by: GBE1, 1,4-alpha-glucan branching enzyme activity (EC 2.4.1.18)
Where:
  glycogen-GYG1:GYS1-b tetramer = complex of 2 glycogen-GYG1, 2 p-S-GYS1, Mg2+
References, PMID: 8613547, 22248338

Step 15. Autoglucosylation of GYG2 complexed with GYS2-b
Equation: GYG2:GYS2-b tetramer + 8 UDP-Glc -> 8 UDP + oligoGlc-GYG2:GYS2-b tetramer + 8 H+
Takes place in: cytosol
Catalysed by: GYG2:GYS2-b tetramer, glycogenin glucosyltransferase activity (active unit: GYG2) (EC 2.4.1.186)
Where:
  GYG2:GYS2-b tetramer = complex of 2 p-S-GYS2, 2 GYG2, Mg2+
  p-S-GYS2: with O-phospho-L-serine
  oligoGlc-GYG2:GYS2-b tetramer = complex of 2 p-S-GYS2, 2 oligo((1,4)-alpha-glycosyl) GYG2, Mg2+
References, PMID: 22248338, 9346895

Step 16. EPM2A dimer dephosphorylates phosphoglycogen-GYG1
Equation: EPM2A:PPP1R3C:phosphoglycogen-GYG1:GYS1-a tetramer + H2O -> Pi + EPM2A:PPP1R3C:glycogen-GYG1:GYS1-a tetramer
Takes place in: cytosol
Catalysed by: EPM2A:PPP1R3C:phosphoglycogen-GYG1:GYS1-a tetramer, carbohydrate phosphatase activity
Where:
  EPM2A:PPP1R3C:phosphoglycogen-GYG1:GYS1-a tetramer = complex of 2 GYS1, 2 polysaccharide-P-GYG1, PPP1R3C, EPM2A dimer, Mg2+
  EPM2A dimer = complex of 2 Ghost homologue of EPM2A
  EPM2A:PPP1R3C:glycogen-GYG1:GYS1-a tetramer = complex of 2 GYS1, 2 glycogen-GYG1, PPP1R3C, EPM2A dimer, Mg2+
References, PMID: 18040046, 25538239, 25544560

Step 17. EPM2A dimer dephosphorylates phosphoglycogen-GYG2
Equation: EPM2A:PPP1R3C:phosphoglycogen-GYG2:GYS2-a tetramer + H2O -> EPM2A:PPP1R3C:glycogen-GYG2:GYS2-a tetramer + Pi
Takes place in: cytosol
Catalysed by: EPM2A:PPP1R3C:phosphoglycogen-GYG2:GYS2-a tetramer, carbohydrate phosphatase activity
Where:
  EPM2A:PPP1R3C:phosphoglycogen-GYG2:GYS2-a tetramer = complex of 2 GYS2, 2 polysaccharide-P-GYG2, PPP1R3C, EPM2A dimer, Mg2+
  EPM2A:PPP1R3C:glycogen-GYG2:GYS2-a tetramer = complex of 2 GYS2, 2 glycogen-GYG2, PPP1R3C, EPM2A dimer, Mg2+
References, PMID: 18040046, 25538239, 25544560

Members (7): GBE1, GYG1, GYG2, GYS1, GYS2, PPP1R3C, UGP2